Organism: Micromonas commoda. Proteins placed by automatic annotation (unreviewed entries).

Sub-pathway: lipid IV(A) from (3R)-3-hydroxytetradecanoyl-[acyl-carrier-protein] and UDP-N-acetyl-alpha-D-glucosamine
Step 2 of 6: UDP-3-O-acyl-N-acetylglucosamine deacetylase (EC 3.5.1.108). Genes: MICPUN_71524 (C1E193)
  a UDP-3-O-[(3R)-3-hydroxyacyl]-N-acetyl-alpha-D-glucosamine + H2O = a UDP-3-O-[(3R)-3-hydroxyacyl]-alpha-D-glucosamine + acetate [RHEA:67816]

Pathway: lipid IV(A) biosynthesis (glycolipid biosynthesis) in Micromonas commoda.
